Caprolactam degradation - Pseudolysobacter antarcticus
KEGG pathway xbc00930
Organism: Pseudolysobacter antarcticus (Prokaryotes > Bacteria > other Gammaproteobacteria > Pseudolysobacter)
The steps and any description are KEGG's general ones. This genome's genes are matched to them by orthology.
Only part of this genome's gene assignments is listed here.
Class: Metabolism > Xenobiotics biodegradation and metabolism

[Reactions]
  5-Carboxy-2-pentenoyl-CoA => (3S)-3-Hydroxyadipyl-CoA. 5-Carboxy-2-pentenoyl-CoA + H2O <=> (3S)-3-Hydroxyadipyl-CoA (R06942, EC 4.2.1.17). Catalysed by 3-hydroxyacyl-CoA dehydrogenase / enoyl-CoA hydratase / 3-hydroxybutyryl-CoA epimerase: ELE36_09280.
  (3S)-3-Hydroxyadipyl-CoA => 3-Oxoadipyl-CoA. (3S)-3-Hydroxyadipyl-CoA + NAD+ <=> 3-Oxoadipyl-CoA + NADH + H+ (R06941, EC 1.1.1.35). Catalysed by 3-hydroxyacyl-CoA dehydrogenase / enoyl-CoA hydratase / 3-hydroxybutyryl-CoA epimerase: ELE36_09280.
  Cyclohexane => Cyclohexanol. Cyclohexane + Oxygen + NADH + H+ <=> Cyclohexanol + NAD+ + H2O (R06945, EC 1.14.15.3). Catalysed by alkane 1-monooxygenase: ELE36_04735.
